# Protein export - Desmodus rotundus (common vampire bat)
KEGG pathway dro03060
Organism: Desmodus rotundus (common vampire bat) (Eukaryotes > Animals > Mammals > Chiroptera)
Derived from the reference map by orthology, which does not show that the pathway is active here.
Class: Genetic Information Processing > Folding, sorting and degradation

[Genes]
- GET3 (112301561): ATPase ASNA1 isoform X1 [K01551; EC 7.3.2.7, 7.3.-.-]
- 112304719: signal recognition particle 14 kDa protein-like [K03104]
- SRP14 (112311278): signal recognition particle 14 kDa protein [K03104]
- 112322917: signal recognition particle 14 kDa protein-like [K03104]
- SRP19 (112307220): signal recognition particle 19 kDa protein [K03105]
- 112321344: signal recognition particle 19 kDa protein-like [K03105]
- SRP54 (112296524): signal recognition particle 54 kDa protein [K03106; EC 3.6.5.4]
- SRP68 (112298665): signal recognition particle subunit SRP68 [K03107]
- SRP72 (112322241): signal recognition particle subunit SRP72 [K03108]
- SRP9 (112318883): signal recognition particle 9 kDa protein [K03109]
- OXA1L (112301519): mitochondrial inner membrane protein OXA1L [K03217]
- SEC61G (112306926): protein transport protein Sec61 subunit gamma [K07342]
- SEC61B (112304451): protein transport protein Sec61 subunit beta [K09481]
- HSPA5 (112306383): endoplasmic reticulum chaperone BiP [K09490; EC 5.6.1.10]
- SEC63 (112296993): translocation protein SEC63 homolog [K09540]
- IMMP1L (112303251): mitochondrial inner membrane protease subunit 1 isoform X1 [K09647; EC 3.4.21.-]
- IMMP2L (112307035): mitochondrial inner membrane protease subunit 2 [K09648; EC 3.4.21.-]
- SEC61A2 (112322639): protein transport protein Sec61 subunit alpha isoform X1 [K10956]
- SEC61A1 (112322883): protein transport protein Sec61 subunit alpha [K10956]
- SRPRB (112309509): signal recognition particle receptor subunit beta [K12272]
- SEC62 (112307269): translocation protein SEC62 [K12275]
- SPCS1 (112301184): signal peptidase complex subunit 1 [K12946; EC 3.4.-.-]
- SPCS2 (112315964): signal peptidase complex subunit 2 [K12947; EC 3.4.-.-]
- SPCS3 (112306700): signal peptidase complex subunit 3 [K12948; EC 3.4.-.-]
- SEC11A (112305870): signal peptidase complex catalytic subunit SEC11A isoform X1 [K13280; EC 3.4.21.89]
- SEC11C (112322752): signal peptidase complex catalytic subunit SEC11C [K13280; EC 3.4.21.89]
- SRPRA (112301641): signal recognition particle receptor subunit alpha [K13431]
- SGTA (112312542): small glutamine-rich tetratricopeptide repeat-containing protein alpha [K16365]
- GET1 (112305953): tail-anchored protein insertion receptor WRB isoform X1 [K22384]
- GET4 (112319568): Golgi to ER traffic protein 4 homolog [K23387]
- UBL4A (112296314): ubiquitin-like protein 4A [K23388]
- UBL4B (112313971): ubiquitin-like protein 4B [K23388]
- BAG6 (112302213): large proline-rich protein BAG6 isoform X1 [K23390]
- TMEM208 (112300827): transmembrane protein 208 [K27164]
